One subsystem of EMBL GEMs Chitinimonas koreensis DSM 17726, a genome-scale metabolic model of Chitinimonas koreensis DSM 17726: 6 reactions and 3 genes.
The model file names no subsystems; reactions are grouped by the subsystem or pathway that their identifiers have in BiGG, VMH, KEGG or MetaCyc, so a group may be only a fragment of its pathway.

1. 4 hydroxyphenylacetate 3 monooxygenase FADH2, EC 1.14.14.9
   FADH2 + O2 + 4-Hydroxyphenylacetate => FAD + H2O + 3-4-Dihydroxyphenylacetate  (cytosol)

2. 3 4 dihydroxyphenylacetate 2 3 dioxygenase, EC 1.13.11.15
   O2 + 3-4-Dihydroxyphenylacetate => H+ + 2-Hydroxy-5-carboxymethylmuconate-Semialdehyde  (cytosol)

3. 5 carboxymethyl 2 hydroxymuconate delta isomerase, EC 5.3.3.10
   5-Carboxymethyl-2-hydroxymuconate => 5-Carboxy-2-oxohept-3-enedioate  (cytosol)
   Genes: WP_034606159.1

4. 5 carboxy 2 oxohept 3 enedioate decarboxylation
   H+ + 5-Carboxy-2-oxohept-3-enedioate => CO2 + 2-Hydroxyhepta-2-4-dienedioate  (cytosol)
   Genes: WP_028445160.1 or WP_028445312.1

5. 2hh24dd hydratase
   H2O + 2-Hydroxyhepta-2-4-dienedioate => 4-Hydroxy-2-ketopimelate  (cytosol)

6. 4h2kpi Lyase, EC 4.1.2.52
   4-Hydroxy-2-ketopimelate => Pyruvate + Succinic semialdehyde  (cytosol)

Genes: WP_034606159.1, WP_028445160.1, WP_028445312.1

Subsystem: 4 hydroxyphenylacetate catabolism